AMP biosynthesis via de novo pathway in Ancylomarina subtilis

Class: Purine metabolism. Proteins placed by automatic annotation (unreviewed entries).

Sub-pathway: AMP from IMP
Step 1 of 2: adenylosuccinate synthase (EC 6.3.4.4). Genes: purA (EV201_2396, A0A4Q7VBK2)
  IMP + L-aspartate + GTP = N(6)-(1,2-dicarboxyethyl)-AMP + GDP + phosphate + 2 H(+) [RHEA:15753]
Step 2 of 2: adenylosuccinate lyase (EC 4.3.2.2). Genes: EV201_2627 (A0A4Q7VCR0)
  N(6)-(1,2-dicarboxyethyl)-AMP = fumarate + AMP [RHEA:16853]
  (2S)-2-[5-amino-1-(5-phospho-beta-D-ribosyl)imidazole-4-carboxamido]succinate = 5-amino-1-(5-phospho-beta-D-ribosyl)imidazole-4-carboxamide + fumarate [RHEA:23920]
